Protein translocation > nucleus > nucleocytoplasmic transport > nuclear transport receptor activities > export karyopherin (XPO2)
Physcomitrium patens, MapMan bin assignment (MapMan store resource 542)

Identifier: 23.5.2.1.8
Parent bin: Protein translocation > nucleus > nucleocytoplasmic transport > nuclear transport receptor activities

Genes assigned to this bin (2):
- pp3c16_3270v3.1
- pp3c27_3380v3.1
